Organism: Lonicera japonica
Source: MapMan bin assignment (PLAZA 5.0)

Genes assigned to this bin (2):
- Lj2C210G10
- Lj9C561G12

MapMan bin: Protein biosynthesis > organelle machinery > translation elongation > elongation factor (EF-G)
Identifier: 17.7.4.3
Parent bin: Protein biosynthesis > organelle machinery > translation elongation
